Organism: Oryza punctata. Proteins placed by automatic annotation (unreviewed entries).

Sub-pathway: L-homoserine from L-aspartate
Step 1 of 3: aspartate kinase (EC 2.7.2.4). Genes: OPUNC01G41610 (A0A0E0JT46), OPUNC03G38150 (A0A0E0KLK6), OPUNC07G09960 (A0A0E0LJI9)
  L-aspartate + ATP = 4-phospho-L-aspartate + ADP [RHEA:23776]
Step 1 of 3: aspartate kinase (EC 2.7.2.4); homoserine dehydrogenase (EC 1.1.1.3). Genes: OPUNC08G10590 (A0A0E0LU08), OPUNC09G03750 (A0A0E0LZF2)
  L-aspartate + ATP = 4-phospho-L-aspartate + ADP [RHEA:23776]
  L-homoserine + NAD(+) = L-aspartate 4-semialdehyde + NADH + H(+) [RHEA:15757]
  L-homoserine + NADP(+) = L-aspartate 4-semialdehyde + NADPH + H(+) [RHEA:15761]
Step 2 of 3: aspartate-semialdehyde dehydrogenase (EC 1.2.1.11). Genes: OPUNC03G32010 (A0A0E0KJA9)
  L-aspartate 4-semialdehyde + phosphate + NADP(+) = 4-phospho-L-aspartate + NADPH + H(+) [RHEA:24284]
Step 3 of 3: homoserine dehydrogenase (EC 1.1.1.3). Genes: OPUNC11G01470 (A0A0E0MBZ0), OPUNC12G01520 (A0A0E0MJ50)
  L-homoserine + NADP(+) = L-aspartate 4-semialdehyde + NADPH + H(+) [RHEA:15761]

Sub-pathway: L-methionine from L-homocysteine (MetE route)
Step 1 of 1: 5-methyltetrahydropteroyltriglutamate--homocysteine S-methyltransferase (EC 2.1.1.14). Genes: OPUNC12G17480 (A0A0E0MPS2), OPUNC12G17490 (A0A0E0MPS4)
  5-methyltetrahydropteroyltri-L-glutamate + L-homocysteine = tetrahydropteroyltri-L-glutamate + L-methionine [RHEA:21196]

Pathway: L-methionine biosynthesis via de novo pathway (amino-acid biosynthesis) in Oryza punctata.
